DTTP biosynthesis in Ammonifex degensii KC4

Class: Pyrimidine metabolism. Proteins placed by automatic annotation (unreviewed entries).

Member: thymidylate synthase (FAD) (EC 2.1.1.148). Genes: thyX (Adeg_0404, C9RBD0)
  dUMP + (6R)-5,10-methylene-5,6,7,8-tetrahydrofolate + NADPH + H(+) = dTMP + (6S)-5,6,7,8-tetrahydrofolate + NADP(+) [RHEA:29043]
